# brain natriuretic peptide signaling pathway

Organism: Sus scrofa
Source: Rat Genome Database Pathway Ontology annotations
Evidence codes: ISO sequence orthology

brain natriuretic peptide signaling pathway appears to elicit cardiovascular, renal and endocrine functions similar to those elicited by the atrial natriuretic peptide.

Genes annotated directly (1):
- NPPB (natriuretic peptide B): ISO PMID:7552344

Identifier: PW:0000472
Parent terms: is a natriuretic peptide signaling pathway
